L-kynurenine degradation in Burkholderia cenocepacia J2315

Class: Amino-acid degradation. Proteins placed by automatic annotation (unreviewed entries).

Sub-pathway: L-alanine and anthranilate from L-kynurenine
Step 1 of 1: kynureninase (EC 3.7.1.3). Genes: kynU (BCAL2791, B4E9J0)
  3-hydroxy-L-kynurenine + H2O = 3-hydroxyanthranilate + L-alanine + H(+) [RHEA:25143]
  L-kynurenine + H2O = anthranilate + L-alanine + H(+) [RHEA:16813]
